# Erysipelothrix sp. HDW6C

Carbohydrate-active enzymes of this genome, by CAZy family (locus or protein name [GenBank protein]).
Taxonomy ID: 2714930
Lineage: cellular organisms; Bacteria; Bacillati; Bacillota; Erysipelotrichia; Erysipelotrichales; Erysipelotrichaceae; Erysipelothrix; unclassified Erysipelothrix
Glycoside Hydrolases (GH) in 25 proteins; GlycosylTransferases (GT) in 19 proteins; Polysaccharide Lyases (PL) in 2 proteins; Carbohydrate Esterases (CE) in 2 proteins; Carbohydrate-Binding Modules (CBM) in 3 proteins

GH1
  G7062_08760 [QIK70383.1]
  G7062_08210 [QIK70274.1]
  G7062_00860 [QIK68917.1]
  G7062_00835 [QIK68913.1]
  G7062_00390 [QIK68833.1]
  G7062_04300 [QIK69563.1]
  G7062_01695 [QIK69072.1]
  G7062_08275 (AscB) [QIK70287.1]
GH3
  G7062_03730 [QIK69456.1]
  G7062_03740 [QIK69458.1]
GH4
  G7062_00695 [QIK68891.1]
  G7062_09675 [QIK70553.1]
  G7062_03505 (MelA) [QIK69412.1]
  G7062_00435 [QIK68842.1]
GH13
  G7062_04790 [QIK69654.1]
GH31+CBM32+CBM32
  G7062_02650 [QIK69254.1]
GH73
  G7062_06615 [QIK69980.1]
  G7062_09985 [QIK70611.1]
GH88
  G7062_02790 [QIK69281.1]
GH101
  G7062_02345 [QIK69197.1]
GH112
  G7062_02335 (GnpA) [QIK69195.1]
GH170
  G7062_06850 [QIK70018.1]
  G7062_03920 [QIK69492.1]
  G7062_05695 [QIK69818.1]
  G7062_09045 [QIK70437.1]
GT2
  G7062_02395 [QIK69207.1]
  G7062_10410 [QIK70689.1]
  G7062_03715 [QIK69453.1]
  G7062_03405 [QIK69392.1]
  G7062_02355 [QIK69199.1]
  G7062_06790 [QIK70007.1]
GT4
  G7062_06955 [QIK70037.1]
  G7062_00755 [QIK68903.1]
  G7062_06950 [QIK70036.1]
  G7062_06530 [QIK69963.1]
  G7062_06990 [QIK70044.1]
  G7062_06900 [QIK70027.1]
  G7062_06970 [QIK70040.1]
GT28
  G7062_07250 [QIK70091.1]
GT51
  G7062_06725 [QIK69999.1]
  G7062_06660 [QIK69989.1]
GT119
  G7062_01825 [QIK69095.1]
  G7062_08450 [QIK70322.1]
GT121
  G7062_04935 [QIK69683.1]
PL8
  G7062_02710 [QIK69266.1]
PL12
  G7062_02810 [QIK69285.1]
CE4
  G7062_03645 [QIK69439.1]
CE9
  G7062_05380 (NagA) [QIK69763.1]
CBM50
  G7062_00890 [QIK68922.1]
  G7062_00895 [QIK68923.1]